Regulon: ORUFI03G43580 targets (part 3 of 8)
Species: Oryza rufipogon
Database: PlantRegMap
Method: promoter scan with the factor's binding motif, no further support

Genes with the motif in their promoter, continued:
ORUFI02G38110, ORUFI02G38120, ORUFI02G38130, ORUFI02G38180, ORUFI02G38230, ORUFI02G38240, ORUFI02G38260, ORUFI02G38270, ORUFI02G38280, ORUFI02G38350, ORUFI02G38440, ORUFI02G38460, ORUFI02G38470, ORUFI02G38500, ORUFI02G38520, ORUFI02G38550, ORUFI02G38560, ORUFI02G38570, ORUFI02G38580, ORUFI02G38590, ORUFI02G38610, ORUFI02G38650, ORUFI02G38660, ORUFI02G38680, ORUFI02G38690,
ORUFI02G38710, ORUFI02G38720, ORUFI02G38760, ORUFI02G38770, ORUFI02G38780, ORUFI02G38790, ORUFI02G38820, ORUFI02G38840, ORUFI02G38850, ORUFI02G38860, ORUFI02G38900, ORUFI02G38910, ORUFI02G38940, ORUFI02G39000, ORUFI02G39030, ORUFI02G39050, ORUFI02G39060, ORUFI02G39090, ORUFI02G39110, ORUFI02G39120, ORUFI02G39130, ORUFI02G39180, ORUFI02G39190, ORUFI02G39200, ORUFI02G39240,
ORUFI02G39250, ORUFI02G39280, ORUFI02G39290, ORUFI02G39300, ORUFI02G39330, ORUFI02G39380, ORUFI02G39390, ORUFI02G39410, ORUFI02G39430, ORUFI02G39460, ORUFI02G39470, ORUFI02G39490, ORUFI02G39500, ORUFI02G39510, ORUFI02G39530, ORUFI02G39540, ORUFI02G39580, ORUFI02G39610, ORUFI02G39620, ORUFI02G39640, ORUFI02G39650, ORUFI02G39700, ORUFI02G39710, ORUFI02G39810, ORUFI02G39820,
ORUFI02G39830, ORUFI02G39840, ORUFI02G39850, ORUFI02G39890, ORUFI02G39910, ORUFI02G39930, ORUFI02G39940, ORUFI02G40050, ORUFI02G40080, ORUFI02G40090, ORUFI02G40100, ORUFI02G40160, ORUFI02G40170, ORUFI02G40200, ORUFI02G40210, ORUFI03G00010, ORUFI03G00050, ORUFI03G00060, ORUFI03G00070, ORUFI03G00110, ORUFI03G00150, ORUFI03G00270, ORUFI03G00300, ORUFI03G00440, ORUFI03G00450,
ORUFI03G00470, ORUFI03G00520, ORUFI03G00560, ORUFI03G00580, ORUFI03G00590, ORUFI03G00650, ORUFI03G00660, ORUFI03G00670, ORUFI03G00710, ORUFI03G00800, ORUFI03G00820, ORUFI03G00860, ORUFI03G00870, ORUFI03G00890, ORUFI03G00910, ORUFI03G00940, ORUFI03G00960, ORUFI03G00970, ORUFI03G01040, ORUFI03G01070, ORUFI03G01080, ORUFI03G01170, ORUFI03G01200, ORUFI03G01220, ORUFI03G01240,
ORUFI03G01250, ORUFI03G01320, ORUFI03G01330, ORUFI03G01350, ORUFI03G01380, ORUFI03G01390, ORUFI03G01440, ORUFI03G01450, ORUFI03G01460, ORUFI03G01470, ORUFI03G01620, ORUFI03G01650, ORUFI03G01710, ORUFI03G01720, ORUFI03G01730, ORUFI03G01740, ORUFI03G01760, ORUFI03G01790, ORUFI03G01800, ORUFI03G01810, ORUFI03G01820, ORUFI03G01840, ORUFI03G01860, ORUFI03G01870, ORUFI03G01880,
ORUFI03G01890, ORUFI03G01900, ORUFI03G01910, ORUFI03G01940, ORUFI03G01950, ORUFI03G01960, ORUFI03G01970, ORUFI03G01980, ORUFI03G01990, ORUFI03G02010, ORUFI03G02040, ORUFI03G02050, ORUFI03G02060, ORUFI03G02070, ORUFI03G02080, ORUFI03G02100, ORUFI03G02120, ORUFI03G02210, ORUFI03G02230, ORUFI03G02260, ORUFI03G02270, ORUFI03G02300, ORUFI03G02400, ORUFI03G02460, ORUFI03G02470,
ORUFI03G02510, ORUFI03G02520, ORUFI03G02540, ORUFI03G02560, ORUFI03G02570, ORUFI03G02590, ORUFI03G02600, ORUFI03G02630, ORUFI03G02640, ORUFI03G02680, ORUFI03G02690, ORUFI03G02710, ORUFI03G02800, ORUFI03G02820, ORUFI03G02830, ORUFI03G02850, ORUFI03G02960, ORUFI03G02970, ORUFI03G02990, ORUFI03G03060, ORUFI03G03110, ORUFI03G03160, ORUFI03G03170, ORUFI03G03190, ORUFI03G03210,
ORUFI03G03300, ORUFI03G03320, ORUFI03G03330, ORUFI03G03390, ORUFI03G03410, ORUFI03G03420, ORUFI03G03470, ORUFI03G03490, ORUFI03G03500, ORUFI03G03520, ORUFI03G03570, ORUFI03G03600, ORUFI03G03640, ORUFI03G03690, ORUFI03G03710, ORUFI03G03730, ORUFI03G03740, ORUFI03G03780, ORUFI03G03790, ORUFI03G03820, ORUFI03G03840, ORUFI03G03870, ORUFI03G03900, ORUFI03G03930, ORUFI03G03950,
ORUFI03G03960, ORUFI03G03970, ORUFI03G03980, ORUFI03G04010, ORUFI03G04030, ORUFI03G04040, ORUFI03G04070, ORUFI03G04100, ORUFI03G04110, ORUFI03G04120, ORUFI03G04250, ORUFI03G04280, ORUFI03G04320, ORUFI03G04420, ORUFI03G04440, ORUFI03G04520, ORUFI03G04550, ORUFI03G04570, ORUFI03G04590, ORUFI03G04600, ORUFI03G04620, ORUFI03G04630, ORUFI03G04640, ORUFI03G04660, ORUFI03G04670,
ORUFI03G04680, ORUFI03G04700, ORUFI03G04740, ORUFI03G04800, ORUFI03G04860, ORUFI03G04880, ORUFI03G04920, ORUFI03G04930, ORUFI03G04940, ORUFI03G04970, ORUFI03G05000, ORUFI03G05020, ORUFI03G05050, ORUFI03G05080, ORUFI03G05110, ORUFI03G05130, ORUFI03G05170, ORUFI03G05190, ORUFI03G05200, ORUFI03G05210, ORUFI03G05240, ORUFI03G05250, ORUFI03G05260, ORUFI03G05270, ORUFI03G05300,
ORUFI03G05310, ORUFI03G05340, ORUFI03G05350, ORUFI03G05380, ORUFI03G05390, ORUFI03G05410, ORUFI03G05460, ORUFI03G05470, ORUFI03G05490, ORUFI03G05500, ORUFI03G05530, ORUFI03G05540, ORUFI03G05580, ORUFI03G05590, ORUFI03G05610, ORUFI03G05620, ORUFI03G05640, ORUFI03G05670, ORUFI03G05680, ORUFI03G05730, ORUFI03G05770, ORUFI03G05810, ORUFI03G05830, ORUFI03G05880, ORUFI03G05910,
ORUFI03G05920, ORUFI03G06020, ORUFI03G06050, ORUFI03G06060, ORUFI03G06070, ORUFI03G06090, ORUFI03G06100, ORUFI03G06110, ORUFI03G06120, ORUFI03G06130, ORUFI03G06140, ORUFI03G06150, ORUFI03G06170, ORUFI03G06180, ORUFI03G06210, ORUFI03G06230, ORUFI03G06240, ORUFI03G06250, ORUFI03G06260, ORUFI03G06300, ORUFI03G06380, ORUFI03G06400, ORUFI03G06440, ORUFI03G06460, ORUFI03G06480,
ORUFI03G06520, ORUFI03G06530, ORUFI03G06550, ORUFI03G06560, ORUFI03G06630, ORUFI03G06650, ORUFI03G06660, ORUFI03G06700, ORUFI03G06710, ORUFI03G06740, ORUFI03G06760, ORUFI03G06800, ORUFI03G06810, ORUFI03G06840, ORUFI03G06850, ORUFI03G06870, ORUFI03G06930, ORUFI03G06950, ORUFI03G06980, ORUFI03G07040, ORUFI03G07050, ORUFI03G07080, ORUFI03G07130, ORUFI03G07150, ORUFI03G07200,
ORUFI03G07220, ORUFI03G07230, ORUFI03G07240, ORUFI03G07250, ORUFI03G07270, ORUFI03G07280, ORUFI03G07300, ORUFI03G07310, ORUFI03G07320, ORUFI03G07360, ORUFI03G07370, ORUFI03G07380, ORUFI03G07390, ORUFI03G07420, ORUFI03G07450, ORUFI03G07470, ORUFI03G07480, ORUFI03G07490, ORUFI03G07500, ORUFI03G07510, ORUFI03G07520, ORUFI03G07530, ORUFI03G07540, ORUFI03G07550, ORUFI03G07560,
ORUFI03G07590, ORUFI03G07630, ORUFI03G07650, ORUFI03G07660, ORUFI03G07680, ORUFI03G07710, ORUFI03G07730, ORUFI03G07740, ORUFI03G07770, ORUFI03G07810, ORUFI03G07820, ORUFI03G07830, ORUFI03G07840, ORUFI03G07850, ORUFI03G07910, ORUFI03G07930, ORUFI03G07950, ORUFI03G07960, ORUFI03G07980, ORUFI03G08010, ORUFI03G08030, ORUFI03G08060, ORUFI03G08120, ORUFI03G08130, ORUFI03G08180,
ORUFI03G08200, ORUFI03G08240, ORUFI03G08310, ORUFI03G08320, ORUFI03G08340, ORUFI03G08360, ORUFI03G08380, ORUFI03G08430, ORUFI03G08450, ORUFI03G08460, ORUFI03G08470, ORUFI03G08480, ORUFI03G08490, ORUFI03G08520, ORUFI03G08530, ORUFI03G08590, ORUFI03G08600, ORUFI03G08620, ORUFI03G08630, ORUFI03G08670, ORUFI03G08700, ORUFI03G08740, ORUFI03G08760, ORUFI03G08770, ORUFI03G08800,
ORUFI03G08860, ORUFI03G08900, ORUFI03G08920, ORUFI03G09020, ORUFI03G09070, ORUFI03G09100, ORUFI03G09110, ORUFI03G09130, ORUFI03G09150, ORUFI03G09170, ORUFI03G09180, ORUFI03G09240, ORUFI03G09280, ORUFI03G09390, ORUFI03G09400, ORUFI03G09440, ORUFI03G09480, ORUFI03G09530, ORUFI03G09550, ORUFI03G09560, ORUFI03G09570, ORUFI03G09600, ORUFI03G09610, ORUFI03G09690, ORUFI03G09700,
ORUFI03G09720, ORUFI03G09760, ORUFI03G09800, ORUFI03G09840, ORUFI03G09920, ORUFI03G09930, ORUFI03G09950, ORUFI03G09960, ORUFI03G09980, ORUFI03G09990, ORUFI03G10010, ORUFI03G10070, ORUFI03G10080, ORUFI03G10090, ORUFI03G10110, ORUFI03G10160, ORUFI03G10190, ORUFI03G10210, ORUFI03G10220, ORUFI03G10230, ORUFI03G10240, ORUFI03G10250, ORUFI03G10260, ORUFI03G10270, ORUFI03G10310,
ORUFI03G10320, ORUFI03G10340, ORUFI03G10400, ORUFI03G10420, ORUFI03G10450, ORUFI03G10510, ORUFI03G10520, ORUFI03G10550, ORUFI03G10590, ORUFI03G10620, ORUFI03G10650, ORUFI03G10660, ORUFI03G10670, ORUFI03G10730, ORUFI03G10740, ORUFI03G10750, ORUFI03G10760, ORUFI03G10780, ORUFI03G10910, ORUFI03G10930, ORUFI03G11000, ORUFI03G11040, ORUFI03G11100, ORUFI03G11120, ORUFI03G11140,
ORUFI03G11150, ORUFI03G11160, ORUFI03G11180, ORUFI03G11200, ORUFI03G11230, ORUFI03G11250, ORUFI03G11260, ORUFI03G11270, ORUFI03G11280, ORUFI03G11390, ORUFI03G11400, ORUFI03G11410, ORUFI03G11420, ORUFI03G11460, ORUFI03G11510, ORUFI03G11540, ORUFI03G11570, ORUFI03G11590, ORUFI03G11620, ORUFI03G11640, ORUFI03G11660, ORUFI03G11670, ORUFI03G11720, ORUFI03G11750, ORUFI03G11770,
ORUFI03G11790, ORUFI03G11820, ORUFI03G11850, ORUFI03G11860, ORUFI03G11900, ORUFI03G11930, ORUFI03G11960, ORUFI03G11990, ORUFI03G12050, ORUFI03G12060, ORUFI03G12070, ORUFI03G12090, ORUFI03G12170, ORUFI03G12250, ORUFI03G12280, ORUFI03G12310, ORUFI03G12320, ORUFI03G12350, ORUFI03G12400, ORUFI03G12420, ORUFI03G12430, ORUFI03G12460, ORUFI03G12470, ORUFI03G12490, ORUFI03G12510,
ORUFI03G12530, ORUFI03G12550, ORUFI03G12560, ORUFI03G12610, ORUFI03G12660, ORUFI03G12670, ORUFI03G12680, ORUFI03G12690, ORUFI03G12710, ORUFI03G12740, ORUFI03G12750, ORUFI03G12760, ORUFI03G12770, ORUFI03G12890, ORUFI03G12900, ORUFI03G12940, ORUFI03G12960, ORUFI03G12980, ORUFI03G12990, ORUFI03G13040, ORUFI03G13080, ORUFI03G13090, ORUFI03G13190, ORUFI03G13200, ORUFI03G13210,
ORUFI03G13220, ORUFI03G13250, ORUFI03G13260, ORUFI03G13280, ORUFI03G13340, ORUFI03G13370, ORUFI03G13420, ORUFI03G13430, ORUFI03G13460, ORUFI03G13480, ORUFI03G13550, ORUFI03G13560, ORUFI03G13580, ORUFI03G13610, ORUFI03G13620, ORUFI03G13700, ORUFI03G13710, ORUFI03G13730, ORUFI03G13740, ORUFI03G13760, ORUFI03G13850, ORUFI03G13930, ORUFI03G13940, ORUFI03G13960, ORUFI03G13990,
ORUFI03G14050, ORUFI03G14100, ORUFI03G14120, ORUFI03G14140, ORUFI03G14220, ORUFI03G14240, ORUFI03G14250, ORUFI03G14260, ORUFI03G14280, ORUFI03G14320, ORUFI03G14340, ORUFI03G14350, ORUFI03G14360, ORUFI03G14370, ORUFI03G14390, ORUFI03G14430, ORUFI03G14440, ORUFI03G14450, ORUFI03G14460, ORUFI03G14480, ORUFI03G14490, ORUFI03G14520, ORUFI03G14530, ORUFI03G14540, ORUFI03G14620,
ORUFI03G14630, ORUFI03G14790, ORUFI03G14800, ORUFI03G14810, ORUFI03G14820, ORUFI03G14840, ORUFI03G14850, ORUFI03G14870, ORUFI03G14880, ORUFI03G14920, ORUFI03G14930, ORUFI03G14960, ORUFI03G14980, ORUFI03G15000, ORUFI03G15090, ORUFI03G15140, ORUFI03G15210, ORUFI03G15220, ORUFI03G15240, ORUFI03G15270, ORUFI03G15280, ORUFI03G15290, ORUFI03G15330, ORUFI03G15370, ORUFI03G15390,
ORUFI03G15420, ORUFI03G15430, ORUFI03G15440, ORUFI03G15460, ORUFI03G15510, ORUFI03G15520, ORUFI03G15550, ORUFI03G15560, ORUFI03G15620, ORUFI03G15680, ORUFI03G15700, ORUFI03G15740, ORUFI03G15760, ORUFI03G15810, ORUFI03G15850, ORUFI03G15860, ORUFI03G15870, ORUFI03G15890, ORUFI03G15910, ORUFI03G15930, ORUFI03G15960, ORUFI03G15970, ORUFI03G16000, ORUFI03G16070, ORUFI03G16110,
ORUFI03G16120, ORUFI03G16130, ORUFI03G16170, ORUFI03G16180, ORUFI03G16210, ORUFI03G16220, ORUFI03G16330, ORUFI03G16360, ORUFI03G16390, ORUFI03G16410, ORUFI03G16450, ORUFI03G16470, ORUFI03G16480, ORUFI03G16490, ORUFI03G16500, ORUFI03G16520, ORUFI03G16540, ORUFI03G16570, ORUFI03G16610, ORUFI03G16650, ORUFI03G16750, ORUFI03G16790, ORUFI03G16800, ORUFI03G16830, ORUFI03G16840,
ORUFI03G16880, ORUFI03G16950, ORUFI03G17010, ORUFI03G17060, ORUFI03G17080, ORUFI03G17100, ORUFI03G17120, ORUFI03G17140, ORUFI03G17150, ORUFI03G17160, ORUFI03G17170, ORUFI03G17200, ORUFI03G17250, ORUFI03G17280, ORUFI03G17340, ORUFI03G17350, ORUFI03G17360, ORUFI03G17370, ORUFI03G17380, ORUFI03G17390, ORUFI03G17440, ORUFI03G17450, ORUFI03G17470, ORUFI03G17490, ORUFI03G17510,
ORUFI03G17530, ORUFI03G17540, ORUFI03G17560, ORUFI03G17580, ORUFI03G17590, ORUFI03G17600, ORUFI03G17610, ORUFI03G17620, ORUFI03G17630, ORUFI03G17650, ORUFI03G17660, ORUFI03G17670, ORUFI03G17680, ORUFI03G17690, ORUFI03G17700, ORUFI03G17720, ORUFI03G17730, ORUFI03G17750, ORUFI03G17760, ORUFI03G17770, ORUFI03G17780, ORUFI03G17820, ORUFI03G17830, ORUFI03G17850, ORUFI03G17860,
ORUFI03G17910, ORUFI03G17930, ORUFI03G17960, ORUFI03G17970, ORUFI03G17990, ORUFI03G18000, ORUFI03G18020, ORUFI03G18040, ORUFI03G18090, ORUFI03G18110, ORUFI03G18150, ORUFI03G18160, ORUFI03G18170, ORUFI03G18190, ORUFI03G18220, ORUFI03G18230, ORUFI03G18260, ORUFI03G18290, ORUFI03G18310, ORUFI03G18340, ORUFI03G18380, ORUFI03G18390, ORUFI03G18410, ORUFI03G18420, ORUFI03G18430,
ORUFI03G18470, ORUFI03G18480, ORUFI03G18490, ORUFI03G18520, ORUFI03G18530, ORUFI03G18550, ORUFI03G18560, ORUFI03G18600, ORUFI03G18610, ORUFI03G18620, ORUFI03G18640, ORUFI03G18650, ORUFI03G18660, ORUFI03G18700, ORUFI03G18710, ORUFI03G18720, ORUFI03G18740, ORUFI03G18770, ORUFI03G18780, ORUFI03G18790, ORUFI03G18800, ORUFI03G18810, ORUFI03G18830, ORUFI03G18850, ORUFI03G18870,
ORUFI03G18880, ORUFI03G18890, ORUFI03G18910, ORUFI03G18930, ORUFI03G18940, ORUFI03G18960, ORUFI03G18990, ORUFI03G19000, ORUFI03G19010, ORUFI03G19020, ORUFI03G19030, ORUFI03G19040, ORUFI03G19050, ORUFI03G19130, ORUFI03G19150, ORUFI03G19210, ORUFI03G19230, ORUFI03G19240, ORUFI03G19270, ORUFI03G19280, ORUFI03G19290, ORUFI03G19310, ORUFI03G19320, ORUFI03G19340, ORUFI03G19420,
ORUFI03G19460, ORUFI03G19470, ORUFI03G19490, ORUFI03G19500, ORUFI03G19540, ORUFI03G19560, ORUFI03G19570, ORUFI03G19640, ORUFI03G19680, ORUFI03G19690, ORUFI03G19700, ORUFI03G19710, ORUFI03G19730, ORUFI03G19790, ORUFI03G19820, ORUFI03G19830, ORUFI03G19840, ORUFI03G19880, ORUFI03G19900, ORUFI03G19920, ORUFI03G19930, ORUFI03G19940, ORUFI03G19950, ORUFI03G19960, ORUFI03G20000,
ORUFI03G20010, ORUFI03G20040, ORUFI03G20050, ORUFI03G20060, ORUFI03G20110, ORUFI03G20120, ORUFI03G20130, ORUFI03G20170, ORUFI03G20200, ORUFI03G20290, ORUFI03G20300, ORUFI03G20310, ORUFI03G20350, ORUFI03G20440, ORUFI03G20470, ORUFI03G20490, ORUFI03G20510, ORUFI03G20540, ORUFI03G20550, ORUFI03G20600, ORUFI03G20620, ORUFI03G20660, ORUFI03G20670, ORUFI03G20710, ORUFI03G20720,
ORUFI03G20780, ORUFI03G20830, ORUFI03G20860, ORUFI03G20870, ORUFI03G20920, ORUFI03G20990, ORUFI03G21010, ORUFI03G21020, ORUFI03G21060, ORUFI03G21070, ORUFI03G21100, ORUFI03G21130, ORUFI03G21150, ORUFI03G21170, ORUFI03G21190, ORUFI03G21210, ORUFI03G21220, ORUFI03G21230, ORUFI03G21240, ORUFI03G21250, ORUFI03G21280, ORUFI03G21310, ORUFI03G21340, ORUFI03G21400, ORUFI03G21410,
ORUFI03G21420, ORUFI03G21440, ORUFI03G21540, ORUFI03G21560, ORUFI03G21580, ORUFI03G21620, ORUFI03G21630, ORUFI03G21640, ORUFI03G21670, ORUFI03G21680, ORUFI03G21690, ORUFI03G21730, ORUFI03G21760, ORUFI03G21790, ORUFI03G21800, ORUFI03G21820, ORUFI03G21830, ORUFI03G21840, ORUFI03G21890, ORUFI03G21900, ORUFI03G21960, ORUFI03G21980, ORUFI03G22000, ORUFI03G22020, ORUFI03G22050,
ORUFI03G22080, ORUFI03G22090, ORUFI03G22100, ORUFI03G22140, ORUFI03G22220, ORUFI03G22230, ORUFI03G22250, ORUFI03G22320, ORUFI03G22330, ORUFI03G22340, ORUFI03G22360, ORUFI03G22370, ORUFI03G22380, ORUFI03G22390, ORUFI03G22400, ORUFI03G22410, ORUFI03G22450, ORUFI03G22460, ORUFI03G22510, ORUFI03G22580, ORUFI03G22610, ORUFI03G22630, ORUFI03G22700, ORUFI03G22710, ORUFI03G22790,
ORUFI03G22920, ORUFI03G22930, ORUFI03G22950, ORUFI03G23010, ORUFI03G23060, ORUFI03G23070, ORUFI03G23090, ORUFI03G23120, ORUFI03G23130, ORUFI03G23150, ORUFI03G23180, ORUFI03G23290, ORUFI03G23300, ORUFI03G23310, ORUFI03G23340, ORUFI03G23390, ORUFI03G23420, ORUFI03G23440, ORUFI03G23450, ORUFI03G23460, ORUFI03G23510, ORUFI03G23540, ORUFI03G23550, ORUFI03G23580, ORUFI03G23590,
ORUFI03G23640, ORUFI03G23660, ORUFI03G23670, ORUFI03G23720, ORUFI03G23760, ORUFI03G23770, ORUFI03G23790, ORUFI03G23800, ORUFI03G23820, ORUFI03G23840, ORUFI03G23870, ORUFI03G23920, ORUFI03G23930, ORUFI03G23960, ORUFI03G23970, ORUFI03G24050, ORUFI03G24060, ORUFI03G24100, ORUFI03G24120, ORUFI03G24190, ORUFI03G24200, ORUFI03G24210, ORUFI03G24240, ORUFI03G24250, ORUFI03G24270,
ORUFI03G24310, ORUFI03G24330, ORUFI03G24340, ORUFI03G24350, ORUFI03G24430, ORUFI03G24480, ORUFI03G24500, ORUFI03G24530, ORUFI03G24540, ORUFI03G24550, ORUFI03G24590, ORUFI03G24600, ORUFI03G24610, ORUFI03G24620, ORUFI03G24690, ORUFI03G24700, ORUFI03G24710, ORUFI03G24740, ORUFI03G24770, ORUFI03G24790, ORUFI03G24860, ORUFI03G24950, ORUFI03G24960, ORUFI03G24980, ORUFI03G24990,
ORUFI03G25020, ORUFI03G25030, ORUFI03G25050, ORUFI03G25060, ORUFI03G25070, ORUFI03G25090, ORUFI03G25100, ORUFI03G25110, ORUFI03G25130, ORUFI03G25140, ORUFI03G25160, ORUFI03G25170, ORUFI03G25180, ORUFI03G25190, ORUFI03G25210, ORUFI03G25230, ORUFI03G25260, ORUFI03G25300, ORUFI03G25320, ORUFI03G25420, ORUFI03G25430, ORUFI03G25520, ORUFI03G25550, ORUFI03G25590, ORUFI03G25630,
ORUFI03G25640, ORUFI03G25650, ORUFI03G25660, ORUFI03G25680, ORUFI03G25710, ORUFI03G25740, ORUFI03G25770, ORUFI03G25790, ORUFI03G25810, ORUFI03G25820, ORUFI03G25870, ORUFI03G25910, ORUFI03G25920, ORUFI03G25940, ORUFI03G25960, ORUFI03G25990, ORUFI03G26000, ORUFI03G26050, ORUFI03G26120, ORUFI03G26160, ORUFI03G26180, ORUFI03G26230, ORUFI03G26260, ORUFI03G26310, ORUFI03G26320,
ORUFI03G26330, ORUFI03G26420, ORUFI03G26440, ORUFI03G26460, ORUFI03G26530, ORUFI03G26590, ORUFI03G26640, ORUFI03G26650, ORUFI03G26690, ORUFI03G26710, ORUFI03G26740, ORUFI03G26750, ORUFI03G26770, ORUFI03G26800, ORUFI03G26850, ORUFI03G26860, ORUFI03G26950, ORUFI03G26960, ORUFI03G26970, ORUFI03G26980, ORUFI03G26990, ORUFI03G27020, ORUFI03G27040, ORUFI03G27080, ORUFI03G27120,
ORUFI03G27130, ORUFI03G27190, ORUFI03G27200, ORUFI03G27210, ORUFI03G27300, ORUFI03G27320, ORUFI03G27350, ORUFI03G27430, ORUFI03G27460, ORUFI03G27490, ORUFI03G27500, ORUFI03G27520, ORUFI03G27540, ORUFI03G27560, ORUFI03G27600, ORUFI03G27620, ORUFI03G27630, ORUFI03G27660, ORUFI03G27670, ORUFI03G27710, ORUFI03G27720, ORUFI03G27740, ORUFI03G27780, ORUFI03G27790, ORUFI03G27800,
ORUFI03G27810, ORUFI03G27840, ORUFI03G27850, ORUFI03G27860, ORUFI03G27880, ORUFI03G27890, ORUFI03G27930, ORUFI03G27980, ORUFI03G27990, ORUFI03G28020, ORUFI03G28040, ORUFI03G28070, ORUFI03G28100, ORUFI03G28120, ORUFI03G28130, ORUFI03G28140, ORUFI03G28190, ORUFI03G28230, ORUFI03G28270, ORUFI03G28280, ORUFI03G28310, ORUFI03G28320, ORUFI03G28360, ORUFI03G28380, ORUFI03G28400,
ORUFI03G28420, ORUFI03G28430, ORUFI03G28450, ORUFI03G28480, ORUFI03G28520, ORUFI03G28570, ORUFI03G28600, ORUFI03G28620, ORUFI03G28630, ORUFI03G28640, ORUFI03G28650, ORUFI03G28660, ORUFI03G28670, ORUFI03G28680, ORUFI03G28710, ORUFI03G28750, ORUFI03G28760, ORUFI03G28780, ORUFI03G28830, ORUFI03G28870, ORUFI03G28900, ORUFI03G28910, ORUFI03G28920, ORUFI03G28930, ORUFI03G28950,
ORUFI03G28970, ORUFI03G29040, ORUFI03G29110, ORUFI03G29160, ORUFI03G29170, ORUFI03G29180, ORUFI03G29230, ORUFI03G29290, ORUFI03G29320, ORUFI03G29360, ORUFI03G29400, ORUFI03G29420, ORUFI03G29460, ORUFI03G29470, ORUFI03G29480, ORUFI03G29510, ORUFI03G29520, ORUFI03G29600, ORUFI03G29610, ORUFI03G29620, ORUFI03G29630, ORUFI03G29650, ORUFI03G29660, ORUFI03G29710, ORUFI03G29720,
ORUFI03G29780, ORUFI03G29790, ORUFI03G29800, ORUFI03G29810, ORUFI03G29870, ORUFI03G29880, ORUFI03G29910, ORUFI03G29970, ORUFI03G30020, ORUFI03G30030, ORUFI03G30040, ORUFI03G30050, ORUFI03G30070, ORUFI03G30090, ORUFI03G30120, ORUFI03G30130, ORUFI03G30140, ORUFI03G30150, ORUFI03G30160, ORUFI03G30170, ORUFI03G30200, ORUFI03G30210, ORUFI03G30240, ORUFI03G30250, ORUFI03G30280,
ORUFI03G30290, ORUFI03G30320, ORUFI03G30350, ORUFI03G30360, ORUFI03G30400, ORUFI03G30420, ORUFI03G30430, ORUFI03G30470, ORUFI03G30500, ORUFI03G30510, ORUFI03G30520, ORUFI03G30600, ORUFI03G30610, ORUFI03G30650, ORUFI03G30770, ORUFI03G30780, ORUFI03G30810, ORUFI03G30910, ORUFI03G30930, ORUFI03G30940, ORUFI03G30950, ORUFI03G30960, ORUFI03G30970, ORUFI03G31000, ORUFI03G31010,
ORUFI03G31020, ORUFI03G31030, ORUFI03G31080, ORUFI03G31110, ORUFI03G31120, ORUFI03G31150, ORUFI03G31160, ORUFI03G31190, ORUFI03G31200, ORUFI03G31210, ORUFI03G31250, ORUFI03G31260, ORUFI03G31270, ORUFI03G31280, ORUFI03G31290, ORUFI03G31300, ORUFI03G31320, ORUFI03G31400, ORUFI03G31410, ORUFI03G31430, ORUFI03G31510, ORUFI03G31530, ORUFI03G31550, ORUFI03G31570, ORUFI03G31580,
ORUFI03G31610, ORUFI03G31620, ORUFI03G31630, ORUFI03G31640, ORUFI03G31730, ORUFI03G31740, ORUFI03G31750, ORUFI03G31780, ORUFI03G31800, ORUFI03G31900, ORUFI03G31920, ORUFI03G31950, ORUFI03G31990, ORUFI03G32010, ORUFI03G32020, ORUFI03G32030, ORUFI03G32060, ORUFI03G32100, ORUFI03G32180, ORUFI03G32200, ORUFI03G32240, ORUFI03G32260, ORUFI03G32310, ORUFI03G32320, ORUFI03G32350,
ORUFI03G32360, ORUFI03G32380, ORUFI03G32390, ORUFI03G32440, ORUFI03G32480, ORUFI03G32500, ORUFI03G32570, ORUFI03G32590, ORUFI03G32610, ORUFI03G32620, ORUFI03G32650, ORUFI03G32660, ORUFI03G32680, ORUFI03G32690, ORUFI03G32710, ORUFI03G32730, ORUFI03G32740, ORUFI03G32790, ORUFI03G32820, ORUFI03G32860, ORUFI03G32880, ORUFI03G32940, ORUFI03G32960, ORUFI03G33000, ORUFI03G33010,
ORUFI03G33020, ORUFI03G33040, ORUFI03G33080, ORUFI03G33100, ORUFI03G33110, ORUFI03G33120, ORUFI03G33130, ORUFI03G33150, ORUFI03G33160, ORUFI03G33180, ORUFI03G33250, ORUFI03G33260, ORUFI03G33280, ORUFI03G33290, ORUFI03G33320, ORUFI03G33350, ORUFI03G33380, ORUFI03G33430, ORUFI03G33460, ORUFI03G33490, ORUFI03G33520, ORUFI03G33570, ORUFI03G33620, ORUFI03G33640, ORUFI03G33660,
ORUFI03G33670, ORUFI03G33680, ORUFI03G33700, ORUFI03G33710, ORUFI03G33750, ORUFI03G33770, ORUFI03G33850, ORUFI03G33860, ORUFI03G33880, ORUFI03G33890, ORUFI03G33900, ORUFI03G33910, ORUFI03G33930, ORUFI03G34010, ORUFI03G34040, ORUFI03G34050, ORUFI03G34070, ORUFI03G34120, ORUFI03G34130, ORUFI03G34150, ORUFI03G34170, ORUFI03G34200, ORUFI03G34230, ORUFI03G34250, ORUFI03G34260,
ORUFI03G34280, ORUFI03G34300, ORUFI03G34330, ORUFI03G34370, ORUFI03G34390, ORUFI03G34400, ORUFI03G34410, ORUFI03G34430, ORUFI03G34450, ORUFI03G34460, ORUFI03G34470, ORUFI03G34480, ORUFI03G34510, ORUFI03G34550, ORUFI03G34570, ORUFI03G34580, ORUFI03G34600, ORUFI03G34610, ORUFI03G34620, ORUFI03G34640, ORUFI03G34650, ORUFI03G34690, ORUFI03G34720, ORUFI03G34740, ORUFI03G34750,
ORUFI03G34780, ORUFI03G34790, ORUFI03G34800, ORUFI03G34820, ORUFI03G34830, ORUFI03G34840, ORUFI03G34880, ORUFI03G34900, ORUFI03G34920, ORUFI03G34930, ORUFI03G34940, ORUFI03G34950, ORUFI03G34960, ORUFI03G34980, ORUFI03G35010, ORUFI03G35020, ORUFI03G35030, ORUFI03G35040, ORUFI03G35050, ORUFI03G35060, ORUFI03G35080, ORUFI03G35100, ORUFI03G35140, ORUFI03G35160, ORUFI03G35170,
ORUFI03G35180, ORUFI03G35190, ORUFI03G35210, ORUFI03G35220, ORUFI03G35240, ORUFI03G35250, ORUFI03G35260, ORUFI03G35270, ORUFI03G35310, ORUFI03G35350, ORUFI03G35360, ORUFI03G35380, ORUFI03G35390, ORUFI03G35400, ORUFI03G35410, ORUFI03G35430, ORUFI03G35440, ORUFI03G35450, ORUFI03G35480, ORUFI03G35500, ORUFI03G35520, ORUFI03G35540, ORUFI03G35550, ORUFI03G35580, ORUFI03G35590,
ORUFI03G35600, ORUFI03G35610, ORUFI03G35620, ORUFI03G35630, ORUFI03G35700, ORUFI03G35710, ORUFI03G35720, ORUFI03G35730, ORUFI03G35740, ORUFI03G35760, ORUFI03G35770, ORUFI03G35800, ORUFI03G35840, ORUFI03G35850, ORUFI03G35910, ORUFI03G35930, ORUFI03G35980, ORUFI03G35990, ORUFI03G36010, ORUFI03G36020, ORUFI03G36030, ORUFI03G36080, ORUFI03G36090, ORUFI03G36140, ORUFI03G36150,
ORUFI03G36160, ORUFI03G36180, ORUFI03G36240, ORUFI03G36250, ORUFI03G36300, ORUFI03G36330, ORUFI03G36370, ORUFI03G36400, ORUFI03G36410, ORUFI03G36420, ORUFI03G36440, ORUFI03G36460, ORUFI03G36470, ORUFI03G36480, ORUFI03G36490, ORUFI03G36500, ORUFI03G36580, ORUFI03G36720, ORUFI03G36830, ORUFI03G36840, ORUFI03G36880, ORUFI03G36910, ORUFI03G36960, ORUFI03G36990, ORUFI03G37000,
ORUFI03G37010, ORUFI03G37060, ORUFI03G37080, ORUFI03G37110, ORUFI03G37140, ORUFI03G37200, ORUFI03G37210, ORUFI03G37220, ORUFI03G37250, ORUFI03G37260, ORUFI03G37270, ORUFI03G37280, ORUFI03G37320, ORUFI03G37340, ORUFI03G37350, ORUFI03G37360, ORUFI03G37390, ORUFI03G37400, ORUFI03G37410, ORUFI03G37420, ORUFI03G37430, ORUFI03G37440, ORUFI03G37450, ORUFI03G37470, ORUFI03G37510,
ORUFI03G37520, ORUFI03G37540, ORUFI03G37560, ORUFI03G37580, ORUFI03G37600, ORUFI03G37640, ORUFI03G37690, ORUFI03G37720, ORUFI03G37730, ORUFI03G37740, ORUFI03G37770, ORUFI03G37850, ORUFI03G37860, ORUFI03G37870, ORUFI03G37910, ORUFI03G37930, ORUFI03G37950, ORUFI03G37960, ORUFI03G37970, ORUFI03G37980, ORUFI03G38000, ORUFI03G38010, ORUFI03G38020, ORUFI03G38030, ORUFI03G38070,
ORUFI03G38110, ORUFI03G38130, ORUFI03G38140, ORUFI03G38150, ORUFI03G38160, ORUFI03G38170, ORUFI03G38180, ORUFI03G38210, ORUFI03G38240, ORUFI03G38260, ORUFI03G38280, ORUFI03G38290, ORUFI03G38300, ORUFI03G38320, ORUFI03G38340, ORUFI03G38370, ORUFI03G38400, ORUFI03G38410, ORUFI03G38420, ORUFI03G38450, ORUFI03G38460, ORUFI03G38470, ORUFI03G38490, ORUFI03G38500, ORUFI03G38550,
ORUFI03G38570, ORUFI03G38580, ORUFI03G38590, ORUFI03G38620, ORUFI03G38630, ORUFI03G38640, ORUFI03G38650, ORUFI03G38710, ORUFI03G38720, ORUFI03G38770, ORUFI03G38780, ORUFI03G38830, ORUFI03G38840, ORUFI03G38860, ORUFI03G38870, ORUFI03G38880, ORUFI03G38910, ORUFI03G38930, ORUFI03G38970, ORUFI03G38980, ORUFI03G38990, ORUFI03G39000, ORUFI03G39010, ORUFI03G39030, ORUFI03G39080,
ORUFI03G39120, ORUFI03G39200, ORUFI03G39210, ORUFI03G39230, ORUFI03G39240, ORUFI03G39270, ORUFI03G39290, ORUFI03G39300, ORUFI03G39320, ORUFI03G39330, ORUFI03G39350, ORUFI03G39360, ORUFI03G39370, ORUFI03G39380, ORUFI03G39440, ORUFI03G39450, ORUFI03G39460, ORUFI03G39490, ORUFI03G39500, ORUFI03G39510, ORUFI03G39520, ORUFI03G39530, ORUFI03G39550, ORUFI03G39610, ORUFI03G39640,
ORUFI03G39650, ORUFI03G39660, ORUFI03G39710, ORUFI03G39740, ORUFI03G39760, ORUFI03G39780, ORUFI03G39810, ORUFI03G39850, ORUFI03G39860, ORUFI03G39900, ORUFI03G39940, ORUFI03G39950, ORUFI03G39960, ORUFI03G39980, ORUFI03G39990, ORUFI03G40010, ORUFI03G40020, ORUFI03G40070, ORUFI03G40090, ORUFI03G40100, ORUFI03G40130, ORUFI03G40140, ORUFI03G40180, ORUFI03G40190, ORUFI03G40200,
ORUFI03G40260, ORUFI03G40270, ORUFI03G40310, ORUFI03G40320, ORUFI03G40350, ORUFI03G40380, ORUFI03G40390, ORUFI03G40460, ORUFI03G40480, ORUFI03G40490, ORUFI03G40530, ORUFI03G40540, ORUFI03G40550, ORUFI03G40560, ORUFI03G40590, ORUFI03G40600, ORUFI03G40620, ORUFI03G40630, ORUFI03G40700, ORUFI03G40720, ORUFI03G40740, ORUFI03G40760, ORUFI03G40780, ORUFI03G40800, ORUFI03G40810,
ORUFI03G40840, ORUFI03G40890, ORUFI03G40910, ORUFI03G40920, ORUFI03G40930, ORUFI03G40940, ORUFI03G40950, ORUFI03G40980, ORUFI03G40990, ORUFI03G41000, ORUFI03G41020, ORUFI03G41030, ORUFI03G41040, ORUFI03G41050, ORUFI03G41060, ORUFI03G41070, ORUFI03G41110, ORUFI03G41130, ORUFI03G41150, ORUFI03G41200, ORUFI03G41230, ORUFI03G41260, ORUFI03G41270, ORUFI03G41310, ORUFI03G41320,
ORUFI03G41350, ORUFI03G41380, ORUFI03G41390, ORUFI03G41420, ORUFI03G41430, ORUFI03G41440, ORUFI03G41470, ORUFI03G41480, ORUFI03G41500, ORUFI03G41510, ORUFI03G41540, ORUFI03G41560, ORUFI03G41570, ORUFI03G41580, ORUFI03G41630, ORUFI03G41650, ORUFI03G41710, ORUFI03G41750, ORUFI03G41770, ORUFI03G41780, ORUFI03G41800, ORUFI03G41860, ORUFI03G41900, ORUFI03G41910, ORUFI03G41920,
ORUFI03G41930, ORUFI03G41940, ORUFI03G41950, ORUFI03G41990, ORUFI03G42000, ORUFI03G42030, ORUFI03G42040, ORUFI03G42070, ORUFI03G42130, ORUFI03G42140, ORUFI03G42150, ORUFI03G42170, ORUFI03G42180, ORUFI03G42190, ORUFI03G42210, ORUFI03G42220, ORUFI03G42240, ORUFI03G42270, ORUFI03G42280, ORUFI03G42350, ORUFI03G42380, ORUFI03G42410, ORUFI03G42420, ORUFI03G42430, ORUFI03G42440,
ORUFI03G42460, ORUFI03G42480, ORUFI03G42490, ORUFI03G42500, ORUFI03G42570, ORUFI03G42580, ORUFI03G42590, ORUFI03G42600, ORUFI03G42610, ORUFI03G42620, ORUFI03G42660, ORUFI03G42700, ORUFI03G42730, ORUFI03G42750, ORUFI03G42770, ORUFI03G42780, ORUFI03G42840, ORUFI03G42850, ORUFI03G42900, ORUFI03G42910, ORUFI03G42920, ORUFI03G42930, ORUFI03G42940, ORUFI03G42950, ORUFI03G42960,
ORUFI03G43000, ORUFI03G43020, ORUFI03G43040, ORUFI03G43050, ORUFI03G43060, ORUFI03G43070, ORUFI03G43080, ORUFI03G43090, ORUFI03G43130, ORUFI03G43140, ORUFI03G43150, ORUFI03G43160, ORUFI03G43170, ORUFI03G43180, ORUFI03G43190, ORUFI03G43200, ORUFI03G43210, ORUFI03G43220, ORUFI03G43240, ORUFI03G43280, ORUFI03G43300, ORUFI03G43340, ORUFI03G43390, ORUFI03G43400, ORUFI03G43410,
ORUFI03G43460, ORUFI03G43500, ORUFI03G43510, ORUFI03G43520, ORUFI03G43540, ORUFI03G43550, ORUFI03G43580, ORUFI03G43660, ORUFI03G43670, ORUFI03G43690, ORUFI04G00020, ORUFI04G00030, ORUFI04G00050, ORUFI04G00060, ORUFI04G00100, ORUFI04G00110, ORUFI04G00120, ORUFI04G00140, ORUFI04G00150, ORUFI04G00240, ORUFI04G00280, ORUFI04G00290, ORUFI04G00350, ORUFI04G00360, ORUFI04G00380
